# Folate biosynthesis - Acidipropionibacterium acidipropionici ATCC 4875
KEGG pathway pbo00790
Organism: Acidipropionibacterium acidipropionici ATCC 4875 (Prokaryotes > Bacteria > Actinomycetota > Acidipropionibacterium)
Genes are placed on KEGG's reference pathway by orthology. The organism may not use every step.
Class: Metabolism > Metabolism of cofactors and vitamins

## Tetrahydrofolate biosynthesis, GTP => THF (module M00126, partly present)
Step 1: GTP => Formamidopyrimidine nucleoside triphosphate. GTP + H2O <=> Formamidopyrimidine nucleoside triphosphate (R00428, EC 3.5.4.16). Catalysed by GTP cyclohydrolase IA: folE (PACID_28480).
Step 2: Formamidopyrimidine nucleoside triphosphate => 2,5-Diaminopyrimidine nucleoside triphosphate. Formamidopyrimidine nucleoside triphosphate + H2O <=> 2,5-Diaminopyrimidine nucleoside triphosphate + Formate (R05046, EC 3.5.4.16). Catalysed by GTP cyclohydrolase IA: folE.
Step 3: 2,5-Diaminopyrimidine nucleoside triphosphate <=> 2,5-Diamino-6-(5'-triphosphoryl-3',4'-trihydroxy-2'-oxopentyl)-amino-4-oxopyrimidine (R05048, EC 3.5.4.16). Catalysed by GTP cyclohydrolase IA: folE.
Step 4: 2,5-Diamino-6-(5'-triphosphoryl-3',4'-trihydroxy-2'-oxopentyl)-amino-4-oxopyrimidine => 7,8-Dihydroneopterin 3'-triphosphate. 7,8-Dihydroneopterin 3'-triphosphate + H2O <=> 2,5-Diamino-6-(5'-triphosphoryl-3',4'-trihydroxy-2'-oxopentyl)-amino-4-oxopyrimidine (R04639, EC 3.5.4.16). Catalysed by GTP cyclohydrolase IA: folE.
Step 5: 7,8-Dihydroneopterin 3'-triphosphate => Dihydroneopterin phosphate. Reaction R04638. No gene is listed for this step.
Step 6: Dihydroneopterin phosphate => 7,8-Dihydroneopterin. Reaction R04621. No gene is listed for this step.
Step 7: 7,8-Dihydroneopterin => 6-(Hydroxymethyl)-7,8-dihydropterin. 7,8-Dihydroneopterin <=> Glycolaldehyde + 6-(Hydroxymethyl)-7,8-dihydropterin (R03504, EC 4.1.2.25). Catalysed by 7,8-dihydroneopterin aldolase/epimerase/oxygenase: folB (PACID_28460).
Step 8: 6-(Hydroxymethyl)-7,8-dihydropterin => 6-Hydroxymethyl-7,8-dihydropterin diphosphate. ATP + 6-(Hydroxymethyl)-7,8-dihydropterin <=> AMP + 6-Hydroxymethyl-7,8-dihydropterin diphosphate (R03503, EC 2.7.6.3). Catalysed by 2-amino-4-hydroxy-6-hydroxymethyldihydropteridine diphosphokinase: folK (PACID_28450).
Step 9: From the product of step 7: 6-(Hydroxymethyl)-7,8-dihydropterin => Dihydropteroate. 6-(Hydroxymethyl)-7,8-dihydropterin + 4-Aminobenzoate <=> Dihydropteroate + H2O (R03066, EC 2.5.1.15). Catalysed by dihydropteroate synthase: folP (PACID_28470).
Step 10: From the product of step 8: 6-Hydroxymethyl-7,8-dihydropterin diphosphate => Dihydropteroate. 6-Hydroxymethyl-7,8-dihydropterin diphosphate + 4-Aminobenzoate <=> Diphosphate + Dihydropteroate (R03067, EC 2.5.1.15). Catalysed by dihydropteroate synthase: folP.
Step 11: Dihydropteroate => Dihydrofolate. ATP + Dihydropteroate + L-Glutamate <=> ADP + Orthophosphate + Dihydrofolate (R02237, EC 6.3.2.12, 6.3.2.17). Catalysed by dihydrofolate synthase / folylpolyglutamate synthase: PACID_13240.
Step 12: Dihydrofolate <=> Tetrahydrofolate. Tetrahydrofolate + NAD+ <=> Dihydrofolate + NADH + H+ (R00936, EC 1.5.1.3). Catalysed by dihydrofolate reductase: PACID_23820. Alternatively: Tetrahydrofolate + NADP+ <=> Dihydrofolate + NADPH + H+ (R00939, EC 1.5.1.3). Catalysed by dihydrofolate reductase: PACID_23820.

## Molybdenum cofactor biosynthesis, GTP => molybdenum cofactor (module M00880, partly present)
Step 1: GTP => (8S)-3',8-Cyclo-7,8-dihydroguanosine 5'-triphosphate. GTP + S-Adenosyl-L-methionine + Reduced acceptor <=> (8S)-3',8-Cyclo-7,8-dihydroguanosine 5'-triphosphate + 5'-Deoxyadenosine + L-Methionine + Acceptor (R09394, EC 4.1.99.22). Catalysed by GTP 3',8-cyclase: moaA (PACID_02750).
Step 2: (8S)-3',8-Cyclo-7,8-dihydroguanosine 5'-triphosphate => Precursor Z. (8S)-3',8-Cyclo-7,8-dihydroguanosine 5'-triphosphate + H2O <=> Precursor Z + Diphosphate (R11372, EC 4.6.1.17). Catalysed by cyclic pyranopterin monophosphate synthase: moaC (PACID_02790).
Step 3: Precursor Z => Molybdopterin. Precursor Z + 2 Thiocarboxy-[sulfur-carrier protein] <=> Molybdopterin + 2 Sulfur-carrier protein (R09395, EC 2.8.1.12). Catalysed by molybdopterin synthase catalytic subunit: moaE (PACID_02770).
Step 4: Molybdopterin => Adenylated molybdopterin. Reaction R09726. No gene is listed for this step.
Step 5: Adenylated molybdopterin => Molybdoenzyme molybdenum cofactor. Adenylated molybdopterin + Molybdate <=> Molybdoenzyme molybdenum cofactor + AMP + H2O (R09735, EC 2.10.1.1). Catalysed by molybdopterin molybdotransferase: PACID_02780, moeA (PACID_09460).

## Further reactions
- GTP => 2,5-Diamino-6-(5-phospho-D-ribosylamino)pyrimidin-4(3H)-one. GTP + 4 H2O <=> Formate + 2,5-Diamino-6-(5-phospho-D-ribosylamino)pyrimidin-4(3H)-one + 2 Orthophosphate (R00425, EC 3.5.4.25). Catalysed by 3,4-dihydroxy 2-butanone 4-phosphate synthase / GTP cyclohydrolase II: ribB (PACID_24650).
- 7,8-Dihydroneopterin => 7,8-Dihydroxanthopterin. 7,8-Dihydroneopterin + Oxygen <=> 7,8-Dihydroxanthopterin + Formate + Glycolaldehyde (R11037, EC 1.13.11.81). Catalysed by 7,8-dihydroneopterin aldolase/epimerase/oxygenase: folB.
- 7,8-Dihydroneopterin <=> 7,8-Dihydromonapterin (R11073, EC 5.1.99.8). Catalysed by 7,8-dihydroneopterin aldolase/epimerase/oxygenase: folB.
- Dihydrofolate <=> Folate. Dihydrofolate + NAD+ <=> Folate + NADH + H+ (R02235, EC 1.5.1.3). Catalysed by dihydrofolate reductase: PACID_23820.
- Folate => Tetrahydrofolate. Tetrahydrofolate + 2 NAD+ <=> Folate + 2 NADH + 2 H+ (R00937, EC 1.5.1.3). Catalysed by dihydrofolate reductase: PACID_23820.
- Tetrahydrofolate <=> THF-L-glutamate. ATP + Tetrahydrofolate + L-Glutamate <=> ADP + Orthophosphate + THF-L-glutamate (R00942, EC 6.3.2.17). Catalysed by dihydrofolate synthase / folylpolyglutamate synthase: PACID_13240.
- Folate => Tetrahydrofolate. Tetrahydrofolate + 2 NADP+ <=> Folate + 2 NADPH + 2 H+ (R00940, EC 1.5.1.3). Catalysed by dihydrofolate reductase: PACID_23820.
- Dihydrofolate <=> Folate. Dihydrofolate + NADP+ <=> Folate + NADPH + H+ (R02236, EC 1.5.1.3). Catalysed by dihydrofolate reductase: PACID_23820.
- 7,8-Dihydrobiopterin => Tetrahydrobiopterin. Tetrahydrobiopterin + NADP+ <=> 7,8-Dihydrobiopterin + NADPH + H+ (R11765, EC 1.5.1.3). Catalysed by dihydrofolate reductase: PACID_23820.
- Chorismate => 4-Amino-4-deoxychorismate. Chorismate + L-Glutamine <=> 4-Amino-4-deoxychorismate + L-Glutamate (R01716, EC 2.6.1.85). Catalysed by para-aminobenzoate synthetase component II: pabA (PACID_05670).
- 4-Amino-4-deoxychorismate => 4-Aminobenzoate. 4-Amino-4-deoxychorismate <=> 4-Aminobenzoate + Pyruvate (R05553, EC 4.1.3.38). Catalysed by 4-amino-4-deoxychorismate lyase: PACID_03060, PACID_28710, PACID_29000, PACID_32860.
- THF-polyglutamate <=> THF-polyglutamate. ATP + THF-polyglutamate(n) + L-Glutamate <=> ADP + Orthophosphate + THF-polyglutamate(n+1) (R04241, EC 6.3.2.17). Catalysed by dihydrofolate synthase / folylpolyglutamate synthase: PACID_13240.

## Compounds on the reference map, across all species
GTP; Tetrahydrofolate; 5-Phospho-alpha-D-ribose 1-diphosphate; 4-Hydroxybenzoate; Chorismate; Glycolaldehyde; Dihydrobiopterin; Tetrahydrobiopterin; Dihydrofolate; Folate; 4-Aminobenzoate; Sepiapterin; Dihydropteroate; 5,6,7,8-Tetrahydromethanopterin; 6-(Hydroxymethyl)-7,8-dihydropterin; 2,5-Diamino-6-(5-phospho-D-ribosylamino)pyrimidin-4(3H)-one; Pyrimidodiazepine; 7,8-Dihydrobiopterin; THF-polyglutamate; 6-Pyruvoyltetrahydropterin; 6-Lactoyl-5,6,7,8-tetrahydropterin; 6-Hydroxymethyl-7,8-dihydropterin diphosphate; 7,8-Dihydroneopterin; 7,8-Dihydroneopterin 3'-triphosphate; Formamidopyrimidine nucleoside triphosphate; 2,5-Diaminopyrimidine nucleoside triphosphate; Molybdopterin; Dihydroneopterin phosphate; Neopterin; 7,8-Dihydromethanopterin; 2,5-Diamino-6-(5'-triphosphoryl-3',4'-trihydroxy-2'-oxopentyl)-amino-4-oxopyrimidine; Biopterin; THF-L-glutamate; 4-Amino-4-deoxychorismate; 4a-Hydroxytetrahydrobiopterin; 7-Cyano-7-carbaguanine; 7-Aminomethyl-7-carbaguanine; Molybdoenzyme molybdenum cofactor; Precursor Z; Tetrahydrosarcinapterin; Adenylated molybdopterin; Guanylyl molybdenum cofactor; 6-Carboxy-5,6,7,8-tetrahydropterin; 7-Carboxy-7-carbaguanine; L-threo-Tetrahydrobiopterin; 4-(beta-D-Ribofuranosyl)aniline 5'-phosphate; N-[(7,8-Dihydropterin-6-yl)methyl]-4-(beta-D-ribofuranosyl)aniline 5'-phosphate; 7,8-Dihydroneopterin 2'-phosphate; 7,8-Dihydroneopterin 2',3'-cyclic phosphate; 5,6,7,8-Tetrahydromonapterin; 7,8-Dihydromonapterin; 7,8-Dihydroxanthopterin; 7,8-Dihydromonapterin 3'-triphosphate; 4-(beta-D-Ribofuranosyl)phenol 5'-phosphate; (8S)-3',8-Cyclo-7,8-dihydroguanosine 5'-triphosphate; Cytidylyl molybdenum cofactor; Thio-molybdenum cofactor; 6-(1'-Hydroxy-2'-oxopropyl)-tetrahydropterin

## Related pathways
- Purine metabolism; Benzoate degradation; Phenylalanine, tyrosine and tryptophan biosynthesis; One carbon pool by folate; Methane metabolism
